Organism: Rhodopseudomonas palustris HaA2. Proteins placed by automatic annotation (unreviewed entries).

Sub-pathway: FMN from riboflavin (ATP route)
Step 1 of 1: riboflavin kinase (EC 2.7.1.26); FAD synthase (EC 2.7.7.2). Genes: RPB_4186 (Q2ISD2)
  riboflavin + ATP = FMN + ADP + H(+) [RHEA:14357]
  FMN + ATP + H(+) = FAD + diphosphate [RHEA:17237]

Pathway: FMN biosynthesis (cofactor biosynthesis) in Rhodopseudomonas palustris HaA2.
